Prephenate biosynthesis in Ceraceosorus guamensis

Class: Metabolic intermediate biosynthesis. Proteins placed by automatic annotation (unreviewed entries).

Sub-pathway: prephenate from chorismate
Step 1 of 1: chorismate mutase (EC 5.4.99.5). Genes: IE81DRAFT_323997 (A0A316VWK1)
  chorismate = prephenate [RHEA:13897]
